One subsystem of AGORA2 Pseudomonas putida PC2, a genome-scale metabolic model of Pseudomonas putida PC2, version 2.01: 28 reactions and 36 genes.
Reactions are grouped by the subsystem they have in other AGORA2 strains.

- Ethanol + NAD+ <-> Acetaldehyde + H+ + NADH in the cytoplasm. alcohol dehydrogenase (ethanol) (EC 1.1.1.1, 1.1.1.71), encoded by Pseudomonas_putida_PC2__.RAST.CDS.2563 or Pseudomonas_putida_PC2__.RAST.CDS.3287 or Pseudomonas_putida_PC2__.RAST.CDS.2900.
- Acetaldehyde + H2O + NAD+ -> Acetate + 2 H+ + NADH in the cytoplasm. Aldehyde Dehydrogenase (Acetaldehyde, NAD) (EC 1.2.1.3, 1.2.1.5), encoded by Pseudomonas_putida_PC2__.RAST.CDS.1050 or Pseudomonas_putida_PC2__.RAST.CDS.1280 or Pseudomonas_putida_PC2__.RAST.CDS.205 or Pseudomonas_putida_PC2__.RAST.CDS.547 or Pseudomonas_putida_PC2__.RAST.CDS.2626 or Pseudomonas_putida_PC2__.RAST.CDS.3498.
- Acetate + ATP + CoA -> Acetyl-CoA + AMP + Diphosphate in the cytoplasm. Acetyl Coenzyme A Synthetase (EC 6.2.1.1), encoded by Pseudomonas_putida_PC2__.RAST.CDS.4148 or Pseudomonas_putida_PC2__.RAST.CDS.1189.
- S-Acetyldihydrolipoamide + CoA <-> Acetyl-CoA + dihydrolipoamide in the cytoplasm. pyruvate dehydrogenase (dihydrolipoamide) reversible (EC 2.3.1.12), encoded by Pseudomonas_putida_PC2__.RAST.CDS.801.
- dihydrolipoamide + NAD+ -> H+ + lipoamide + NADH in the cytoplasm. pyruvate dehydrogenase (dihydrolipoamide dehydrogenase) (EC 1.8.1.4), encoded by Pseudomonas_putida_PC2__.RAST.CDS.4127 or Pseudomonas_putida_PC2__.RAST.CDS.399 or Pseudomonas_putida_PC2__.RAST.CDS.3923.
- D-Glyceraldehyde + H2O + NAD+ -> D-glycerate + 2 H+ + NADH in the cytoplasm. aldehyde dehydrogenase D glyceraldehyde NAD, encoded by Pseudomonas_putida_PC2__.RAST.CDS.2626 or Pseudomonas_putida_PC2__.RAST.CDS.547 or Pseudomonas_putida_PC2__.RAST.CDS.3498 or Pseudomonas_putida_PC2__.RAST.CDS.1050 or Pseudomonas_putida_PC2__.RAST.CDS.205 or Pseudomonas_putida_PC2__.RAST.CDS.1280.
- D-Glycerate 2-phosphate <-> H2O + Phosphoenolpyruvate in the cytoplasm. Enolase (EC 4.2.1.11), encoded by Pseudomonas_putida_PC2__.RAST.CDS.4469.
- ADP + H+ + Phosphoenolpyruvate -> ATP + Pyruvate in the cytoplasm. Pyruvate Kinase (EC 2.7.1.40), encoded by Pseudomonas_putida_PC2__.RAST.CDS.4569 or Pseudomonas_putida_PC2__.RAST.CDS.2139.
- L-lactate + NAD+ <-> H+ + NADH + Pyruvate in the cytoplasm. L-Lactate Dehydrogenase (EC 1.1.1.27), encoded by Pseudomonas_putida_PC2__.RAST.CDS.1155.
- ATP + H2O + Pyruvate -> AMP + 2 H+ + Phosphoenolpyruvate + phosphate in the cytoplasm. phosphoenolpyruvate synthase (EC 2.7.9.2), encoded by Pseudomonas_putida_PC2__.RAST.CDS.2163.
- ATP + D-Fructose 1-phosphate -> ADP + D-Fructose 1,6-bisphosphate + H+ in the cytoplasm. fructose-1-phosphate kinase (EC 2.7.1.56), encoded by unknown gene and Pseudomonas_putida_PC2__.RAST.CDS.4814.
- D-Fructose 1,6-bisphosphate <-> Dihydroxyacetone phosphate + Glyceraldehyde 3-phosphate in the cytoplasm. Fructose-Bisphosphate Aldolase (EC 4.1.2.13), encoded by Pseudomonas_putida_PC2__.RAST.CDS.5174.
- Dihydroxyacetone phosphate <-> Glyceraldehyde 3-phosphate in the cytoplasm. Triose-Phosphate Isomerase (EC 5.3.1.1), encoded by Pseudomonas_putida_PC2__.RAST.CDS.1177.
- Glyceraldehyde 3-phosphate + NAD+ + phosphate <-> 3-Phospho-D-glyceroyl phosphate + H+ + NADH in the cytoplasm. Glyceraldehyde-3-Phosphate Dehydrogenase (EC 1.2.1.12, 1.2.1.59), encoded by Pseudomonas_putida_PC2__.RAST.CDS.1535.
- Glyceraldehyde 3-phosphate + NADP+ + phosphate <-> 3-Phospho-D-glyceroyl phosphate + H+ + NADPH in the cytoplasm. D-Glyceraldehyde-3-phosphate:NADP+ oxidoreductase(phosphorylating) (EC 1.2.1.13, 1.2.1.59), encoded by Pseudomonas_putida_PC2__.RAST.CDS.3987.
- 3-Phospho-D-glycerate + ATP <-> 3-Phospho-D-glyceroyl phosphate + ADP in the cytoplasm. Phosphoglycerate Kinase (EC 2.7.2.3), encoded by Pseudomonas_putida_PC2__.RAST.CDS.5177.
- D-Fructose 1,6-bisphosphate + H2O -> D-Fructose 6-phosphate + phosphate in the cytoplasm. Fructose-Bisphosphatase (EC 3.1.3.11), encoded by Pseudomonas_putida_PC2__.RAST.CDS.31.
- beta-D-glucose 6-phosphate <-> D-Fructose 6-phosphate in the cytoplasm. beta-D-Glucose 6-phosphate ketol-isomerase (EC 5.3.1.9), encoded by Pseudomonas_putida_PC2__.RAST.CDS.1190.
- ATP + D-Fructose 6-phosphate -> ADP + D-Fructose 1,6-bisphosphate + H+ in the cytoplasm. Phosphofructokinase (EC 2.7.1.11), no gene assigned.
- D-Glucose 6-phosphate <-> D-Fructose 6-phosphate in the cytoplasm. Glucose-6-Phosphate Isomerase (EC 5.3.1.9), encoded by Pseudomonas_putida_PC2__.RAST.CDS.1190.
- beta D-glucose <-> D-glucose in the cytoplasm. aldose 1-epimerase (glucose), reversible (EC 5.1.3.3), encoded by Pseudomonas_putida_PC2__.RAST.CDS.1546 or Pseudomonas_putida_PC2__.RAST.CDS.364 or Pseudomonas_putida_PC2__.RAST.CDS.1795.
- ATP + D-glucose -> ADP + D-Glucose 6-phosphate + H+ in the cytoplasm. Hexokinase (D-Glucose:ATP) (EC 2.7.1.1, 2.7.1.2), encoded by Pseudomonas_putida_PC2__.RAST.CDS.1537.
- D-Glucose 6-phosphate <-> beta-D-glucose 6-phosphate in the cytoplasm. alpha-D-Glucose 6-phosphate ketol-isomerase (EC 5.3.1.9), encoded by Pseudomonas_putida_PC2__.RAST.CDS.1190.
- beta D-Glucose 1-phosphate <-> beta-D-glucose 6-phosphate in the cytoplasm. phosphoglucomutase (EC 5.4.2.2), encoded by Pseudomonas_putida_PC2__.RAST.CDS.3486.
- D-Glucose 1-phosphate <-> D-Glucose 6-phosphate in the cytoplasm. Phosphoglucomutase (EC 5.4.2.2, 5.4.2.5, 5.4.2.8), encoded by Pseudomonas_putida_PC2__.RAST.CDS.538 or Pseudomonas_putida_PC2__.RAST.CDS.2710.
- ATP + beta D-glucose -> ADP + beta-D-glucose 6-phosphate + H+ in the cytoplasm. ATPD-glucose 6-phosphotransferase (EC 2.7.1.1), encoded by Pseudomonas_putida_PC2__.RAST.CDS.1537.
- ATP + D-Tagatose 6-phosphate -> ADP + H+ + D-Tagatose 1,6-biphosphate in the cytoplasm. Phosphofructokinase (EC 2.7.1.11), encoded by Pseudomonas_putida_PC2__.RAST.CDS.4814 and unknown gene.
- D-Glycerate 2-phosphate <-> 3-Phospho-D-glycerate in the cytoplasm. Phosphoglycerate Mutase (EC 5.4.2.1, 5.4.2.11, 5.4.2.12), encoded by Pseudomonas_putida_PC2__.RAST.CDS.142.

Subsystem: Glycolysis/gluconeogenesis